Organism: Mus musculus
Source: Rat Genome Database disease ontology annotations
Evidence codes: ISO sequence orthology

Genes annotated directly (1):
- Dmgdh: ISO from CTD; ISO from OMIM; ISO from ClinVar PMID:11231903

Disease: dimethylglycine dehydrogenase deficiency
An amino acid metabolic disorder that is characterized by a fish-like odor, chronic fatigue, and increased level of the muscle form of creatine kinase in serum and that has material basis in homozygous mutation in the DMGDH gene on chromosome 5q14.
Identifier: DOID:0081446
Synonyms: DMG dehydrogenase deficiency; DMGDHD; DMGDH Deficiency; DMGDH-RELATED CONDITION
Parent terms: is a autosomal recessive disease; is a amino acid metabolic disorder
